# Protein translocation > nucleus > nucleocytoplasmic transport > nuclear pore complex (NPC)

Organism: Secale cereale
Source: MapMan bin assignment (PLAZA 5.0)

Protein translocation > nucleus > nucleocytoplasmic transport > nuclear pore complex (NPC) > outer ring (12):
GWHGASIY018600, GWHGASIY000339, GWHGASIY025417, GWHGASIY000254, GWHGASIY015314, GWHGASIY018585, GWHGASIY022995, GWHGASIY037724, GWHGASIY015214, GWHGASIY038242, GWHGASIY015812, GWHGASIY031064

Protein translocation > nucleus > nucleocytoplasmic transport > nuclear pore complex (NPC) > inner ring (5):
- GWHGASIY017249
- GWHGASIY021345
- GWHGASIY031733
- GWHGASIY033426
- GWHGASIY038228

Protein translocation > nucleus > nucleocytoplasmic transport > nuclear pore complex (NPC) > linker subcomplex (4):
- GWHGASIY010060
- GWHGASIY010592
- GWHGASIY019808
- GWHGASIY042850

Protein translocation > nucleus > nucleocytoplasmic transport > nuclear pore complex (NPC) > transmembrane ring (3):
- GWHGASIY008970
- GWHGASIY028055
- GWHGASIY032728

Protein translocation > nucleus > nucleocytoplasmic transport > nuclear pore complex (NPC) > nuclear basket (7):
GWHGASIY025105 GWHGASIY033107 GWHGASIY003072 GWHGASIY028642 GWHGASIY041269 GWHGASIY028665 GWHGASIY041147

Protein translocation > nucleus > nucleocytoplasmic transport > nuclear pore complex (NPC) > central subcomplex (11):
GWHGASIY014650, GWHGASIY016709, GWHGASIY004411, GWHGASIY016712, GWHGASIY028448, GWHGASIY019489, GWHGASIY014334, GWHGASIY000708, GWHGASIY008130, GWHGASIY038712, GWHGASIY015814

Protein translocation > nucleus > nucleocytoplasmic transport > nuclear pore complex (NPC) > cytoplasmic filaments (3):
GWHGASIY006421, GWHGASIY006423, GWHGASIY040472

Identifier: 23.5.1.1
Parent bin: Protein translocation > nucleus > nucleocytoplasmic transport
Child terms with annotated genes: Protein translocation > nucleus > nucleocytoplasmic transport > nuclear pore complex (NPC) > outer ring (12); Protein translocation > nucleus > nucleocytoplasmic transport > nuclear pore complex (NPC) > inner ring (5); Protein translocation > nucleus > nucleocytoplasmic transport > nuclear pore complex (NPC) > linker subcomplex (4); Protein translocation > nucleus > nucleocytoplasmic transport > nuclear pore complex (NPC) > transmembrane ring (3); Protein translocation > nucleus > nucleocytoplasmic transport > nuclear pore complex (NPC) > nuclear basket (7); Protein translocation > nucleus > nucleocytoplasmic transport > nuclear pore complex (NPC) > central subcomplex (11); Protein translocation > nucleus > nucleocytoplasmic transport > nuclear pore complex (NPC) > cytoplasmic filaments (3)
